Organism: Sphingobacterium siyangense. Proteins placed by automatic annotation (unreviewed entries).

Sub-pathway: sirohydrochlorin from precorrin-2
Step 1 of 1: precorrin-2 dehydrogenase (EC 1.3.1.76). Genes: BCY89_15680 (A0A420FFA6)
  precorrin-2 + NAD(+) = sirohydrochlorin + NADH + 2 H(+) [RHEA:15613]

Pathway: siroheme biosynthesis (porphyrin-containing compound metabolism) in Sphingobacterium siyangense.
